EMBL GEMs Kordia algicida OT 1: Aromatic Compounds Degradation, B Ketoadipate pathway
Organism: Kordia algicida OT 1
5 reactions and 2 genes.
The model file names no subsystems; reactions are grouped by the subsystem or pathway that their identifiers have in BiGG, VMH, KEGG or MetaCyc, so a group may be only a fragment of its pathway.

1. Dehydroshikimate dehydratase (DHSKDH), EC 4.2.1.118
   3-Dehydroshikimate -> H2O + 3,4-Dihydroxybenzoate  (cytosol)

2. Protocatechuate 3 4 dioxygenase (PCADYOX), EC 1.13.11.3
   O2 + 3,4-Dihydroxybenzoate -> 2 H+ + Cis,cis-Butadiene-1,2,4-tricarboxylate  (cytosol)

3. MUCCY kt (MUCCY_kt), EC 5.5.1.2
   H+ + Cis,cis-Butadiene-1,2,4-tricarboxylate -> 4-Carboxymuconolactone  (cytosol)

4. 3-oxoadipate enol-lactone hydrolase (OXOAEL), EC 3.1.1.24
   H2O + 5-Oxo-4,5-dihydrofuran-2-acetate -> H+ + 3-Oxoadipate  (cytosol)
   Genes: WP_007095373.1 or WP_040559343.1

5. 3-oxoadipate CoA-transferase (3OADPCOAT), EC 2.8.3.6
   Succinyl-CoA + 3-Oxoadipate -> 3-Oxoadipyl-CoA + Succinate  (cytosol)

Genes: WP_007095373.1, WP_040559343.1